MapMan bin: Solute transport > carrier-mediated transport > MFS superfamily > SP family > polyol/monosaccharide transporter (PLT)
Species: Triticum turgidum
Database: MapMan bin assignment (PLAZA 5.0)
Identifier: 24.2.2.1.7
Parent bin: Solute transport > carrier-mediated transport > MFS superfamily > SP family

Genes assigned to this bin (30):
TRITD1Av1G224660, TRITD1Bv1G222290, TRITD1Bv1G222320, TRITD2Av1G066110, TRITD2Av1G066120, TRITD2Av1G066230, TRITD2Av1G222190, TRITD2Av1G287900, TRITD2Av1G288090, TRITD2Bv1G077170, TRITD2Bv1G077190, TRITD2Bv1G077200, TRITD2Bv1G077230, TRITD2Bv1G184320, TRITD2Bv1G256680, TRITD2Bv1G256940, TRITD3Bv1G027420, TRITD4Av1G015480, TRITD4Av1G185660, TRITD4Bv1G020540, TRITD4Bv1G156810, TRITD4Bv1G156840, TRITD5Av1G060120, TRITD5Av1G060350, TRITD5Av1G219440,
TRITD5Bv1G051720, TRITD5Bv1G217190, TRITD7Av1G048860, TRITD7Bv1G022160, TRITD7Bv1G181240
